Organism: Nocardia arthritidis. Proteins placed by automatic annotation (unreviewed entries).

Member: 3-oxoacyl-[acyl-carrier-protein] reductase (EC 1.1.1.100). Genes: F5544_30940 (A0A6G9YLG9)
  a (3R)-hydroxyacyl-[ACP] + NADP(+) = a 3-oxoacyl-[ACP] + NADPH + H(+) [RHEA:17397]
Member: 3-hydroxyacyl-CoA dehydrogenase (EC 1.1.1.35). Genes: F5544_01515 (A0A6G9Y4R3)
  a (3S)-3-hydroxyacyl-CoA + NAD(+) = a 3-oxoacyl-CoA + NADH + H(+) [RHEA:22432]
Other members. Genes: F5544_02135 (A0A6G9Y5I7), F5544_25400 (A0A6G9YIC4)

Pathway: fatty acid beta-oxidation (lipid metabolism) in Nocardia arthritidis.
